Biotin biosynthesis in Pseudidiomarina indica

Class: Cofactor biosynthesis. Proteins placed by automatic annotation (unreviewed entries).

Sub-pathway: 7,8-diaminononanoate from 8-amino-7-oxononanoate (SAM route)
Step 1 of 1: adenosylmethionine--8-amino-7-oxononanoate transaminase (EC 2.6.1.62). Genes: bioA (SAMN02927930_00210, A0A1G6A9B5)
  (8S)-8-amino-7-oxononanoate + S-adenosyl-L-methionine = S-adenosyl-4-methylsulfanyl-2-oxobutanoate + (7R,8S)-7,8-diammoniononanoate [RHEA:16861]

Sub-pathway: biotin from 7,8-diaminononanoate
Step 1 of 2: dethiobiotin synthase (EC 6.3.3.3). Genes: bioD (SAMN02927930_00206, A0A1G6A8W1)
  (7R,8S)-7,8-diammoniononanoate + CO2 + ATP = (4R,5S)-dethiobiotin + ADP + phosphate + 3 H(+) [RHEA:15805]
Step 2 of 2: biotin synthase (EC 2.8.1.6). Genes: bioB (SAMN02927930_00209, A0A1G6A930)
  (4R,5S)-dethiobiotin + (sulfur carrier)-SH + 2 reduced [2Fe-2S]-[ferredoxin] + 2 S-adenosyl-L-methionine = (sulfur carrier)-H + biotin + 2 5'-deoxyadenosine + 2 L-methionine + 2 oxidized [2Fe-2S]-[ferredoxin] [RHEA:22060]

Not placed at a step:
Member: pimeloyl-[acyl-carrier protein] methyl ester esterase (EC 3.1.1.85). Genes: bioH (SAMN02927930_01342, A0A1G6CPC6)
  6-carboxyhexanoyl-[ACP] methyl ester + H2O = 6-carboxyhexanoyl-[ACP] + methanol + H(+) [RHEA:42700]
